Pathway: Biosynthesis of unsaturated fatty acids - Octopus bimaculoides (California two-spot octopus)
KEGG pathway obi01040
Organism: Octopus bimaculoides (California two-spot octopus) (Eukaryotes > Animals > other Protostomes > Mollusks)
Derived from the reference map by orthology, which does not show that the pathway is active here.
Class: Metabolism > Lipid metabolism

## beta-Oxidation, peroxisome, VLCFA (module M00861, complete in this genome)
Step 1: (6Z,9Z,12Z,15Z,18Z,21Z)-Tetracosahexaenoyl-CoA => (2E,6Z,9Z,12Z,15Z,18Z,21Z)-Tetracosaheptaenoyl-CoA. (6Z,9Z,12Z,15Z,18Z,21Z)-Tetracosahexaenoyl-CoA + Oxygen <=> (2E,6Z,9Z,12Z,15Z,18Z,21Z)-Tetracosaheptaenoyl-CoA + Hydrogen peroxide (R07934, EC 1.3.3.6). Catalysed by acyl-CoA oxidase: 106883939, 106871617.
Step 2: (2E,6Z,9Z,12Z,15Z,18Z,21Z)-Tetracosaheptaenoyl-CoA => (3R,6Z,9Z,12Z,15Z,18Z,21Z)-3-Hydroxytetracosahexaenoyl-CoA. (3R,6Z,9Z,12Z,15Z,18Z,21Z)-3-Hydroxytetracosahexaenoyl-CoA <=> (2E,6Z,9Z,12Z,15Z,18Z,21Z)-Tetracosaheptaenoyl-CoA + H2O (R07935, EC 4.2.1.119). Catalysed by (3R)-3-hydroxyacyl-CoA dehydrogenase / 3a,7a,12a-trihydroxy-5b-cholest-24-enoyl-CoA hydratase / enoyl-CoA hydratase 2: 106871734.
Step 3: (3R,6Z,9Z,12Z,15Z,18Z,21Z)-3-Hydroxytetracosahexaenoyl-CoA => (6Z,9Z,12Z,15Z,18Z,21Z)-3-Oxotetracosahexaenoyl-CoA. (3R,6Z,9Z,12Z,15Z,18Z,21Z)-3-Hydroxytetracosahexaenoyl-CoA + NAD+ <=> (6Z,9Z,12Z,15Z,18Z,21Z)-3-Oxotetracosahexaenoyl-CoA + NADH + H+ (R07936, EC 1.1.1.-). Catalysed by (3R)-3-hydroxyacyl-CoA dehydrogenase / 3a,7a,12a-trihydroxy-5b-cholest-24-enoyl-CoA hydratase / enoyl-CoA hydratase 2: 106871734.
Step 4: (6Z,9Z,12Z,15Z,18Z,21Z)-3-Oxotetracosahexaenoyl-CoA => (4Z,7Z,10Z,13Z,16Z,19Z)-Docosahexaenoyl-CoA. (4Z,7Z,10Z,13Z,16Z,19Z)-Docosahexaenoyl-CoA + Acetyl-CoA <=> CoA + (6Z,9Z,12Z,15Z,18Z,21Z)-3-Oxotetracosahexaenoyl-CoA (R07937, EC 2.3.1.176). Catalysed by sterol carrier protein 2: 106877352.
Step 5: New starting compound: (6Z,9Z,12Z,15Z,18Z)-Tetracosapentaenoyl-CoA => (2E,6Z,9Z,12Z,15Z,18Z)-Tetracosahexaenoyl-CoA. (6Z,9Z,12Z,15Z,18Z)-Tetracosapentaenoyl-CoA + Oxygen <=> (2E,6Z,9Z,12Z,15Z,18Z)-Tetracosahexaenoyl-CoA + Hydrogen peroxide (R07950, EC 1.3.3.6). Catalysed by acyl-CoA oxidase: 106883939, 106871617.
Step 6: (2E,6Z,9Z,12Z,15Z,18Z)-Tetracosahexaenoyl-CoA => (3R,6Z,9Z,12Z,15Z,18Z)-3-Hydroxytetracosapentaenoyl-CoA. (3R,6Z,9Z,12Z,15Z,18Z)-3-Hydroxytetracosapentaenoyl-CoA <=> (2E,6Z,9Z,12Z,15Z,18Z)-Tetracosahexaenoyl-CoA + H2O (R07951, EC 4.2.1.119). Catalysed by (3R)-3-hydroxyacyl-CoA dehydrogenase / 3a,7a,12a-trihydroxy-5b-cholest-24-enoyl-CoA hydratase / enoyl-CoA hydratase 2: 106871734.
Step 7: (3R,6Z,9Z,12Z,15Z,18Z)-3-Hydroxytetracosapentaenoyl-CoA => (6Z,9Z,12Z,15Z,18Z)-3-Oxotetracosapentaenoyl-CoA. (3R,6Z,9Z,12Z,15Z,18Z)-3-Hydroxytetracosapentaenoyl-CoA + NAD+ <=> (6Z,9Z,12Z,15Z,18Z)-3-Oxotetracosapentaenoyl-CoA + NADH + H+ (R07952, EC 1.1.1.-). Catalysed by (3R)-3-hydroxyacyl-CoA dehydrogenase / 3a,7a,12a-trihydroxy-5b-cholest-24-enoyl-CoA hydratase / enoyl-CoA hydratase 2: 106871734.
Step 8: (6Z,9Z,12Z,15Z,18Z)-3-Oxotetracosapentaenoyl-CoA => (4Z,7Z,10Z,13Z,16Z)-Docosapentaenoyl-CoA. (4Z,7Z,10Z,13Z,16Z)-Docosapentaenoyl-CoA + Acetyl-CoA <=> CoA + (6Z,9Z,12Z,15Z,18Z)-3-Oxotetracosapentaenoyl-CoA (R07953, EC 2.3.1.176). Catalysed by sterol carrier protein 2: 106877352.

## Further reactions
  (4Z,7Z,10Z,13Z,16Z,19Z)-Docosahexaenoyl-CoA => (4Z,7Z,10Z,13Z,16Z,19Z)-Docosahexaenoic acid. (4Z,7Z,10Z,13Z,16Z,19Z)-Docosahexaenoyl-CoA + H2O <=> CoA + (4Z,7Z,10Z,13Z,16Z,19Z)-Docosahexaenoic acid (R08180, EC 3.1.2.2). Catalysed by acyl-coenzyme A thioesterase 1/2/4: 106873586, 106873588.
  Palmitoyl-CoA => Hexadecanoic acid. Palmitoyl-CoA + H2O <=> CoA + Hexadecanoic acid (R01274, EC 3.1.2.2). Catalysed by acyl-coenzyme A thioesterase 1/2/4: 106873586, 106873588.
  Palmitoyl-CoA => 3-Oxostearoyl-CoA + CO2 + CoA. Malonyl-CoA + Palmitoyl-CoA <=> 3-Oxostearoyl-CoA + CoA + CO2 (R07758, EC 2.3.1.199). Catalysed by elongation of very long chain fatty acids protein 6: 106883414.
  3-Oxostearoyl-CoA + NADPH + H+ => NADP+ + 3-Hydroxyoctadecanoyl-CoA. 3-Oxostearoyl-CoA + NADPH + H+ <=> 3-Hydroxyoctadecanoyl-CoA + NADP+ (R07759, EC 1.1.1.330). Catalysed by 17beta-estradiol 17-dehydrogenase / very-long-chain 3-oxoacyl-CoA reductase: 106880401.
  3-Hydroxyoctadecanoyl-CoA => (2E)-Octadecenoyl-CoA. 3-Hydroxyoctadecanoyl-CoA <=> (2E)-Octadecenoyl-CoA + H2O (R07760, EC 4.2.1.134). Catalysed by very-long-chain (3R)-3-hydroxyacyl-CoA dehydratase: 106881918, 106882568.
  NADPH + H+ + (2E)-Octadecenoyl-CoA => Stearoyl-CoA. (2E)-Octadecenoyl-CoA + NADPH + H+ <=> Stearoyl-CoA + NADP+ (R07761, EC 1.3.1.93). Catalysed by very-long-chain enoyl-CoA reductase: 106878132, 106880101.
  Stearoyl-CoA => Oleoyl-CoA. Stearoyl-CoA + 2 Ferrocytochrome b5 + Oxygen + 2 H+ <=> Oleoyl-CoA + 2 Ferricytochrome b5 + 2 H2O (R02222, EC 1.14.19.1). Catalysed by stearoyl-CoA desaturase (Delta-9 desaturase): 106882371.
  Oleoyl-CoA => (9Z)-Octadecenoic acid. Oleoyl-CoA + H2O <=> CoA + (9Z)-Octadecenoic acid (R08176, EC 3.1.2.2). Catalysed by acyl-coenzyme A thioesterase 1/2/4: 106873586, 106873588.
  Linoleoyl-CoA => gamma-Linolenoyl-CoA. Linoleoyl-CoA + 2 Ferrocytochrome b5 + Oxygen + 2 H+ <=> gamma-Linolenoyl-CoA + 2 Ferricytochrome b5 + 2 H2O (R03814, EC 1.14.19.3). Catalysed by acyl-CoA 6-desaturase (Delta-6 desaturase): 106867675.
  gamma-Linolenoyl-CoA => (6Z,9Z,12Z)-Octadecatrienoic acid. gamma-Linolenoyl-CoA + H2O <=> CoA + (6Z,9Z,12Z)-Octadecatrienoic acid (R08181, EC 3.1.2.2). Catalysed by acyl-coenzyme A thioesterase 1/2/4: 106873586, 106873588.
  Linoleoyl-CoA => Linoleate. Linoleoyl-CoA + H2O <=> CoA + Linoleate (R08177, EC 3.1.2.2). Catalysed by acyl-coenzyme A thioesterase 1/2/4: 106873586, 106873588.
  (9Z,12Z,15Z)-Octadecatrienoyl-CoA => (6Z,9Z,12Z,15Z)-Octadecatetraenoyl-CoA. (9Z,12Z,15Z)-Octadecatrienoyl-CoA + 2 Ferrocytochrome b5 + Oxygen + 2 H+ <=> (6Z,9Z,12Z,15Z)-Octadecatetraenoyl-CoA + 2 Ferricytochrome b5 + 2 H2O (R07933, EC 1.14.19.3). Catalysed by acyl-CoA 6-desaturase (Delta-6 desaturase): 106867675.
  (9Z,12Z,15Z)-Octadecatrienoyl-CoA => (9Z,12Z,15Z)-Octadecatrienoic acid. (9Z,12Z,15Z)-Octadecatrienoyl-CoA + H2O <=> CoA + (9Z,12Z,15Z)-Octadecatrienoic acid (R08178, EC 3.1.2.2). Catalysed by acyl-coenzyme A thioesterase 1/2/4: 106873586, 106873588.
  Oleoyl-CoA => (6Z,9Z)-Octadecadienoyl-CoA. Oleoyl-CoA + 2 Ferrocytochrome b5 + Oxygen + 2 H+ <=> (6Z,9Z)-Octadecadienoyl-CoA + 2 Ferricytochrome b5 + 2 H2O (R12167, EC 1.14.19.3). Catalysed by acyl-CoA 6-desaturase (Delta-6 desaturase): 106867675.
  Stearoyl-CoA => Octadecanoic acid. Stearoyl-CoA + H2O <=> CoA + Octadecanoic acid (R08174, EC 3.1.2.2). Catalysed by acyl-coenzyme A thioesterase 1/2/4: 106873586, 106873588.
  Eicosanoyl-CoA => Icosanoic acid. Eicosanoyl-CoA + H2O <=> CoA + Icosanoic acid (R08175, EC 3.1.2.2). Catalysed by acyl-coenzyme A thioesterase 1/2/4: 106873586, 106873588.
  (9Z,12Z,15Z,18Z,21Z)-Tetracosapentaenoyl-CoA => (6Z,9Z,12Z,15Z,18Z,21Z)-Tetracosahexaenoyl-CoA. (9Z,12Z,15Z,18Z,21Z)-Tetracosapentaenoyl-CoA + 2 Ferrocytochrome b5 + Oxygen + 2 H+ <=> (6Z,9Z,12Z,15Z,18Z,21Z)-Tetracosahexaenoyl-CoA + 2 Ferricytochrome b5 + 2 H2O (R11110, EC 1.14.19.3). Catalysed by acyl-CoA 6-desaturase (Delta-6 desaturase): 106867675.
  (9Z,12Z,15Z,18Z)-Tetracosatetraenoyl-CoA => (6Z,9Z,12Z,15Z,18Z)-Tetracosapentaenoyl-CoA. (9Z,12Z,15Z,18Z)-Tetracosatetraenoyl-CoA + 2 Ferrocytochrome b5 + Oxygen + 2 H+ <=> (6Z,9Z,12Z,15Z,18Z)-Tetracosapentaenoyl-CoA + 2 Ferricytochrome b5 + 2 H2O (R11111, EC 1.14.19.3). Catalysed by acyl-CoA 6-desaturase (Delta-6 desaturase): 106867675.
  Icosenoyl-CoA => (8Z,11Z)-Icosadienoyl-CoA. Icosenoyl-CoA + 2 Ferrocytochrome b5 + Oxygen + 2 H+ <=> (8Z,11Z)-Icosadienoyl-CoA + 2 Ferricytochrome b5 + 2 H2O (R12168, EC 1.14.19.3). Catalysed by acyl-CoA 6-desaturase (Delta-6 desaturase): 106867675.
  (11Z,14Z,17Z)-Icosatrienoyl-CoA => (8Z,11Z,14Z,17Z)-Icosatetraenoyl-CoA. (11Z,14Z,17Z)-Icosatrienoyl-CoA + 2 Ferrocytochrome b5 + Oxygen + 2 H+ <=> (8Z,11Z,14Z,17Z)-Icosatetraenoyl-CoA + 2 Ferricytochrome b5 + 2 H2O (R12170, EC 1.14.19.3). Catalysed by acyl-CoA 6-desaturase (Delta-6 desaturase): 106867675.
  (5Z,8Z,11Z,14Z,17Z)-Icosapentaenoyl-CoA => (5Z,8Z,11Z,14Z,17Z)-Icosapentaenoic acid. (5Z,8Z,11Z,14Z,17Z)-Icosapentaenoyl-CoA + H2O <=> CoA + (5Z,8Z,11Z,14Z,17Z)-Icosapentaenoic acid (R08179, EC 3.1.2.2). Catalysed by acyl-coenzyme A thioesterase 1/2/4: 106873586, 106873588.
  (11Z,14Z)-Icosadienoyl-CoA => 8,11,14-Eicosatrienoyl-CoA. (11Z,14Z)-Icosadienoyl-CoA + 2 Ferrocytochrome b5 + Oxygen + 2 H+ <=> 8,11,14-Eicosatrienoyl-CoA + 2 Ferricytochrome b5 + 2 H2O (R12171, EC 1.14.19.3). Catalysed by acyl-CoA 6-desaturase (Delta-6 desaturase): 106867675.
  8,11,14-Eicosatrienoyl-CoA => Dihomo-gamma-linolenate. 8,11,14-Eicosatrienoyl-CoA + H2O <=> CoA + Dihomo-gamma-linolenate (R08182, EC 3.1.2.2). Catalysed by acyl-coenzyme A thioesterase 1/2/4: 106873586, 106873588.
  Arachidonyl-CoA => Arachidonate. Arachidonyl-CoA + H2O <=> CoA + Arachidonate (R08183, EC 3.1.2.2). Catalysed by acyl-coenzyme A thioesterase 1/2/4: 106873586, 106873588.
  Palmitoyl-CoA => Sapienoyl-CoA. Palmitoyl-CoA + 2 Ferrocytochrome b5 + Oxygen + 2 H+ <=> Sapienoyl-CoA + 2 Ferricytochrome b5 + 2 H2O (R12172, EC 1.14.19.3). Catalysed by acyl-CoA 6-desaturase (Delta-6 desaturase): 106867675.
  Palmitoyl-CoA => Palmitoleoyl-CoA. Palmitoyl-CoA + 2 Ferrocytochrome b5 + Oxygen + 2 H+ <=> Palmitoleoyl-CoA + 2 Ferricytochrome b5 + 2 H2O (R12173, EC 1.14.19.1). Catalysed by stearoyl-CoA desaturase (Delta-9 desaturase): 106882371.

## Other genes on the map
  106879253: elongation of very long chain fatty acids protein 4 isoform X1 [K10249; EC 2.3.1.199]
  106871573: elongation of very long chain fatty acids protein AAEL008004 [K10250; EC 2.3.1.199]
  106871442: elongation of very long chain fatty acids protein AAEL008004 [K10250; EC 2.3.1.199]
  106881808: acyl-coenzyme A amino acid N-acyltransferase 1 [K00659; EC 2.3.1.65, 3.1.2.27, 3.1.2.2]

## Modules complete in this genome
  Fatty acid elongation in endoplasmic reticulum (M00415)
  beta-Oxidation, peroxisome, VLCFA (M00861)
